Organism: Carica papaya
Source: MapMan bin assignment (PLAZA 5.0)

PLP-independent racemase (2):
Cpa.g.sc52.10, Cpa.g.sc52.9

MapMan bin: Amino acid metabolism > amino acid racemization
Identifier: 4.3
Parent bin: Amino acid metabolism
Child terms with annotated genes: Amino acid metabolism > amino acid racemization > PLP-independent amino acid racemase (2)
